# Protein biosynthesis > organelle machinery

Organism: Aegilops tauschii
Source: MapMan bin assignment (PLAZA 5.0)

Protein biosynthesis > organelle machinery > mitochondrial ribosome (101):
- AET0Gv20052400
- AET0Gv20090300
- AET1Gv20029800
- AET1Gv20054200
- AET1Gv20065500
- AET1Gv20143500
- AET1Gv20353100
- AET1Gv20377200
- AET1Gv20400200
- AET1Gv20438100
- AET1Gv20602300
- AET1Gv20682900
- AET1Gv20803900
- AET1Gv20831000
- AET1Gv20840700
- AET1Gv20878800
- AET1Gv20934200
- AET2Gv20082000
- AET2Gv20127300
- AET2Gv20262800
- AET2Gv20333300
- AET2Gv20365600
- AET2Gv20393600
- AET2Gv20395500
- AET2Gv20457500
- AET2Gv20617000
- AET2Gv20726900
- AET2Gv20948200
- AET2Gv21012100
- AET2Gv21191900
- AET2Gv21272000
- AET2Gv21303300
- AET3Gv20072000
- AET3Gv20206200
- AET3Gv20231200
- AET3Gv20327000
- AET3Gv20385700
- AET3Gv20392000
- AET3Gv20399600
- AET3Gv20459300
- AET3Gv20459500
- AET3Gv20555300
- AET3Gv20556000
- AET3Gv20644500
- AET3Gv20704100
- AET3Gv20743100
- AET3Gv20803000
- AET3Gv20928400
- AET3Gv20940500
- AET3Gv21144300
- AET3Gv21241200
- AET3Gv21241300
- AET4Gv20117800
- AET4Gv20133200
- AET4Gv20210000
- AET4Gv20248900
- AET4Gv20272500
- AET4Gv20294300
- AET4Gv20297100
- AET4Gv20297200
- AET4Gv20298500
- AET4Gv20320800
- AET4Gv20379600
- AET4Gv20381500
- AET4Gv20514000
- AET4Gv20767700
- AET4Gv20802500
- AET5Gv20042600
- AET5Gv20105700
- AET5Gv20132800
- AET5Gv20191800
- AET5Gv20192800
- AET5Gv20397200
- AET5Gv20570600
- AET5Gv20644300
- AET5Gv20935100
- AET5Gv21083200
- AET6Gv20187800
- AET6Gv20271200
- AET6Gv20408000
- AET6Gv20409800
- AET6Gv20437000
- AET6Gv20710000
- AET6Gv20750900
- AET6Gv20849600
- AET6Gv20849700
- AET6Gv20909100
- AET6Gv20957200
- AET7Gv20022900
- AET7Gv20049100
- AET7Gv20056600
- AET7Gv20137200
- AET7Gv20667400
- AET7Gv20709300
- AET7Gv20709700
- AET7Gv20779900
- AET7Gv20874200
- AET7Gv20917100
- AET7Gv21170100
- AET7Gv21203200
- AET7Gv21269800

Protein biosynthesis > organelle machinery > plastidial ribosome (110):
AET0Gv20044200, AET0Gv20045800, AET0Gv20050500, AET0Gv20051300, AET0Gv20052400, AET0Gv20053800, AET0Gv20056100, AET0Gv20057500, AET0Gv20061200, AET0Gv20064200, AET0Gv20073400, AET0Gv20078400, AET0Gv20079300, AET1Gv20143500, AET1Gv20179800, AET1Gv20347500, AET1Gv20447100, AET1Gv20447900, AET1Gv20467200, AET1Gv20468500, AET1Gv20469800, AET1Gv20470500, AET1Gv20470700, AET1Gv20470800, AET1Gv20591100,
AET1Gv20599600, AET1Gv20629500, AET1Gv20650100, AET1Gv20971500, AET2Gv20097000, AET2Gv20535800, AET2Gv20612400, AET2Gv20612600, AET2Gv20637300, AET2Gv20737300, AET2Gv20749800, AET2Gv20750000, AET2Gv21089700, AET2Gv21090000, AET2Gv21210000, AET2Gv21295000, AET3Gv20119100, AET3Gv20119200, AET3Gv20156000, AET3Gv20245500, AET3Gv20393000, AET3Gv20429800, AET3Gv20560000, AET3Gv20586300, AET3Gv20645200,
AET3Gv20651400, AET3Gv20754100, AET3Gv20875700, AET3Gv21147700, AET3Gv21147900, AET4Gv20045800, AET4Gv20045900, AET4Gv20046000, AET4Gv20085400, AET4Gv20085500, AET4Gv20086400, AET4Gv20087200, AET4Gv20402300, AET4Gv20417500, AET4Gv20421300, AET4Gv20514000, AET4Gv20544900, AET4Gv20605100, AET4Gv20650100, AET4Gv20652900, AET4Gv20700100, AET4Gv20809700, AET5Gv20014000, AET5Gv20015100, AET5Gv20015200,
AET5Gv20016000, AET5Gv20208700, AET5Gv20236000, AET5Gv20254000, AET5Gv20266400, AET5Gv20435200, AET5Gv20737500, AET5Gv20781300, AET5Gv20783400, AET5Gv20842400, AET5Gv20932500, AET5Gv20998600, AET5Gv21071000, AET5Gv21087000, AET5Gv21176700, AET5Gv21238900, AET6Gv20238200, AET6Gv20437000, AET6Gv20468300, AET6Gv20471300, AET6Gv20589800, AET6Gv20631400, AET6Gv20673100, AET6Gv20786300, AET6Gv20855500,
AET6Gv20981200, AET7Gv20056600, AET7Gv20207800, AET7Gv20287800, AET7Gv20434300, AET7Gv20710000, AET7Gv20779900, AET7Gv20823800, AET7Gv21086700, AET7Gv21251700

Protein biosynthesis > organelle machinery > translation initiation (8):
AET5Gv21048300, AET0Gv20047100, AET7Gv20722300, AET6Gv20006300, AET6Gv20876200, AET2Gv20462700, AET1Gv20800300, AET0Gv20042000

Protein biosynthesis > organelle machinery > translation elongation (7):
- AET2Gv20861600
- AET5Gv20269300
- AET5Gv21056800
- AET5Gv21201500
- AET6Gv20557900
- AET7Gv20839100
- AET7Gv20857000

Protein biosynthesis > organelle machinery > translation termination (5):
- AET4Gv20485600
- AET4Gv20316000
- AET2Gv20455100
- AET1Gv20198600
- AET1Gv20582100

Protein biosynthesis > organelle machinery > peptide deformylation (2):
- AET3Gv20490700
- AET3Gv20562500

Identifier: 17.7
Parent bin: Protein biosynthesis
Child terms with annotated genes: Protein biosynthesis > organelle machinery > mitochondrial ribosome (101); Protein biosynthesis > organelle machinery > plastidial ribosome (110); Protein biosynthesis > organelle machinery > translation initiation (8); Protein biosynthesis > organelle machinery > translation elongation (7); Protein biosynthesis > organelle machinery > translation termination (5); Protein biosynthesis > organelle machinery > peptide deformylation (2)
